Heme biosynthesis in Klebsiella pneumoniae sub pneumoniae MGH 78578 ATCC 700721

Genome GCF_000016305.1 (Gammaproteobacteria); 11 of 14 orthologous groups present.

- GlnS, Glutamyl-tRNA synthetase (COG0008; EC 6.1.1.17): KPN_RS00775 (WP_011977666.1, 293 aa), KPN_RS03760 (WP_002894753.1, 555 aa), KPN_RS14755 (WP_015958780.1, 472 aa)
  tRNA(Glu) + L-glutamate + ATP = L-glutamyl-tRNA(Glu) + AMP + diphosphate
- HemA, Glutamyl-tRNA reductase (COG0373; EC 1.2.1.70): KPN_RS12050 (WP_002910404.1, 418 aa)
  (S)-4-amino-5-oxopentanoate + tRNA(Glu) + NADP(+) = L-glutamyl-tRNA(Glu) + NADPH + H(+)
- HemL, Glutamate-1-semialdehyde aminotransferase (COG0001; EC 5.4.3.8): KPN_RS00920 (WP_002889272.1, 426 aa)
  (S)-4-amino-5-oxopentanoate = 5-aminolevulinate
- HemB, Delta-aminolevulinic acid dehydratase (porphobilinogen synthase) (COG0113; EC 4.2.1.24): KPN_RS01700 (WP_002890201.1, 324 aa)
  2 5-aminolevulinate = porphobilinogen + 2 H2O + H(+)
- HemC, Porphobilinogen deaminase (COG0181; EC 2.5.1.61): KPN_RS23185 (WP_002883381.1, 313 aa)
  4 porphobilinogen + H2O = hydroxymethylbilane + 4 NH4(+)
- HemD, Uroporphyrinogen-III synthase (COG1587; EC 4.2.1.75): KPN_RS23180 (WP_002883380.1, 246 aa)
  hydroxymethylbilane = uroporphyrinogen III + H2O
- HemE, Uroporphyrinogen-III decarboxylase (COG0407; EC 4.1.1.37): KPN_RS23575 (WP_002884329.1, 354 aa)
  uroporphyrinogen III + 4 H(+) = coproporphyrinogen III + 4 CO2
- HemF, Coproporphyrinogen III oxidase, oxygen-dependent (COG0408; EC 1.3.3.3): KPN_RS14920 (WP_004145617.1, 299 aa)
  coproporphyrinogen III + O2 + 2 H(+) = protoporphyrinogen IX + 2 CO2 + 2 H2O
- HemN, Coproporphyrinogen III oxidase, SAM-dependent (COG0635; EC 1.3.98.3): KPN_RS18170 (WP_015958973.1, 378 aa), KPN_RS22510 (WP_002882745.1, 457 aa)
  coproporphyrinogen III + 2 S-adenosyl-L-methionine = protoporphyrinogen IX + 2 5'-deoxyadenosine + 2 L-methionine + 2 CO2
- FldA, Protoporphyrinogen IX dehydrogenase (menaquionone) (COG0716; EC 1.3.5.3): KPN_RS16785 (WP_002915235.1, 147 aa), KPN_RS17815 (WP_004144730.1, 173 aa), KPN_RS22375 (WP_004144988.1, 146 aa)
  protoporphyrinogen IX + 3 a quinone = protoporphyrin IX + 3 a quinol
- CysG2, Siroheme synthase (precorrin-2 oxidase/ferrochelatase domain) (COG1648; EC 1.3.1.76): KPN_RS16685 (WP_073553611.1, 468 aa), KPN_RS20290 (WP_002920252.1, 457 aa)
  precorrin-2 + NAD(+) = sirohydrochlorin + NADH + 2 H(+)
Not found in this genome: HemY (COG1232), HemJ (COG1981), HemH (COG0276)
